Homologous recombination - Bubalus bubalis (water buffalo)
KEGG pathway bbub03440
Organism: Bubalus bubalis (water buffalo) (Eukaryotes > Animals > Mammals > Artiodactyla)
Genes are placed on KEGG's reference pathway by orthology. The organism may not use every step.
Class: Genetic Information Processing > Replication and repair

Interactions and regulation (reference wiring, genes placed by orthology):
- Key: -> activation, -| inhibition, => induced expression, =| repressed expression, --- binding, -+- dissociation, ..> indirect effect, -/- lost interaction, ... state change.
- ATM phosphorylates BRCA1
- BRCA1 --- BRIP1; BARD1; RBBP8; PALB2; ABRAXAS1
- BRCA1 is linked to BRCA2 (relation type not given)
- RBBP8 --- MRE11
- BRIP1 --- TOPBP1
- PALB2 --- BRCA2
- RAD50 --- MRE11; RBBP8
- RAD50 is linked to NBN (relation type not given)
- BABAM1 --- BABAM2; BRCC3; ABRAXAS1
- BABAM1 is linked to UIMC1 (relation type not given)
- SYCP3 -| BRCA2

Genes:
- PNPT1 (102389165): polyribonucleotide nucleotidyltransferase [K00962; EC 2.7.7.8]
- CDK1 (102405957): cyclin-dependent kinase 1 isoform X3 [K02087; EC 2.7.11.22, 2.7.11.23]
- CDK2 (102398457): cyclin-dependent kinase 2 isoform X1 [K02206; EC 2.7.11.22]
- MCM5 (102414091): DNA replication licensing factor MCM5 [K02209; EC 5.6.2.3]
- MCM7 (102410141): DNA replication licensing factor MCM7 isoform X1 [K02210; EC 5.6.2.3]
- MCM4 (102392228): DNA replication licensing factor MCM4 [K02212; EC 5.6.2.3]
- CHEK1 (102398478): serine/threonine-protein kinase Chk1 isoform X1 [K02216; EC 2.7.11.1]
- POLD1 (102394041): DNA polymerase delta subunit 1 [K02327; EC 2.7.7.7]
- POLD2 (102397371): DNA polymerase delta subunit 2 [K02328]
- MCM2 (102401819): DNA replication licensing factor MCM2 [K02540; EC 5.6.2.3]
- MCM3 (102395106): DNA replication licensing factor MCM3 isoform X1 [K02541; EC 5.6.2.3]
- MCM6 (102393446): DNA replication licensing factor MCM6 [K02542; EC 5.6.2.3]
- RAD1 (102413553): cell cycle checkpoint protein [K02830; EC 3.1.11.2]
- SSBP1 (102416058): single-strand DNA-binding protein [K03111]
- TOP3B (102396822): DNA topoisomerase III [K03165; EC 5.6.2.1]
- TOP3A (102408595): DNA topoisomerase III [K03165; EC 5.6.2.1]
- POLD3 (102392597): DNA polymerase delta subunit 3 isoform X3 [K03504]
- POLD4 (102410569): DNA polymerase delta subunit 4 [K03505]
- TP53 (102402069): cellular tumor antigen p53 isoform X1 [K04451]
- RAD51 (102395270): DNA repair protein RAD51 [K04482]
- ATM (102399207): serine-protein kinase ATM isoform X2 [K04728; EC 2.7.11.1]
- ATR (102411932): serine/threonine-protein kinase ATR isoform X1 [K06640; EC 2.7.11.1]
- CHEK2 (102409445): serine/threonine-protein kinase Chk2 isoform X1 [K06641; EC 2.7.11.1]
- RAD17 (102410499): cell cycle checkpoint protein [K06662]
- RPA1 (102391086): replication protein A 70 kDa DNA-binding subunit [K07466]
- MLH1 (102404411): DNA mismatch repair protein MLH1 [K08734]
- MSH6 (102409894): DNA mismatch repair protein MSH6 [K08737]
- BRCA2 (102398645): breast cancer type 2 susceptibility protein isoform X1 [K08775]
- MUS81 (102393265): crossover junction endonuclease MUS81 [K08991; EC 3.1.22.-]
- SLX4 (102402350): structure-specific endonuclease subunit SLX4 (BTB/POZ domain-containing protein 12) [K10484]
- UBE2N (102405568): ubiquitin-conjugating enzyme E2 N [K10580; EC 2.3.2.23]
- HERC2 (102402273): E3 ubiquitin-protein ligase HERC2 isoform X6 [K10595; EC 2.3.2.26]
- BRCA1 (102399547): breast cancer type 1 susceptibility protein isoform X1 [K10605; EC 2.3.2.27]
- RAD18 (102401679): E3 ubiquitin-protein ligase RAD18 [K10627; EC 2.3.2.27]
- RNF8 (102389760): E3 ubiquitin-protein ligase RNF8 [K10667; EC 2.3.2.27]
- BARD1 (102399416): BRCA1-associated RING domain protein 1 isoform X1 [K10683]
- UBE2V2 (102391678): ubiquitin-conjugating enzyme E2 variant [K10704]
- UBE2V1 (102399939): ubiquitin-conjugating enzyme E2 variant [K10704]
- 102411437: ubiquitin-conjugating enzyme E2 variant [K10704]
- TOPBP1 (102403954): topoisomerase (DNA) II binding protein 1 [K10728]
- RECQL4 (102407355): ATP-dependent DNA helicase Q4 [K10730; EC 5.6.2.4]
- 102391170: replication protein A 32 kDa subunit-like [K10739]
- RPA2 (102412755): replication protein A 32 kDa subunit [K10739]
- RPA3 (102403993): replication factor A3 [K10740]
- RPA4 (102403739): replication factor A4 [K10741]
- DNA2 (102394839): DNA replication ATP-dependent helicase/nuclease Dna2 [K10742; EC 5.6.2.3, 3.1.-.-]
- EXO1 (102391856): exonuclease 1 [K10746; EC 3.1.-.-]
- LIG1 (102393214): DNA ligase 1 [K10747; EC 6.5.1.1, 6.5.1.6, 6.5.1.7]
- MRE11 (102415741): double-strand break repair protein MRE11 [K10865]
- RAD50 (102397992): DNA repair protein RAD50 [K10866; EC 3.6.-.-]
- NBN (102405495): nibrin [K10867]
- RAD51B (102404096): RAD51-like protein 1 [K10869]
- RAD51C (102399574): RAD51-like protein 2 [K10870]
- RAD51D (102405009): RAD51-like protein 3 [K10871]
- RAD52 (102393544): DNA repair and recombination protein RAD52 [K10873]
- RAD54L (102392602): DNA repair and recombination protein RAD54 and RAD54-like protein [K10875; EC 5.6.2.-]
- RAD54B (102394450): DNA repair and recombination protein RAD54B [K10877; EC 5.6.2.-]
- XRCC2 (102396637): DNA-repair protein XRCC2 [K10879]
- XRCC3 (102397305): DNA-repair protein XRCC3 [K10880]
- EME1 (102392880): crossover junction endonuclease EME1 [K10882; EC 3.1.22.-]
- FANCM (102407395): fanconi anemia group M protein [K10896]
- PALB2 (102409349): partner and localizer of BRCA2 [K10897]
- WRN (102398997): werner syndrome ATP-dependent helicase [K10900; EC 5.6.2.4]
- BLM (102396468): bloom syndrome protein [K10901; EC 5.6.2.4]
- RECQL5 (102398305): ATP-dependent DNA helicase Q5 [K10902; EC 5.6.2.4]
- HUS1 (102396252): HUS1 checkpoint protein [K10903]
- ATRIP (102407265): ATR interacting protein [K10905]
- RMI1 (102406809): RecQ-mediated genome instability protein 1 [K10990]
- RAD9A (102412665): cell cycle checkpoint control protein RAD9A [K10994; EC 3.1.11.2]
- 102389168: histone H2A type 1-H [K11251]
- 102389822: histone H2A type 1-D [K11251]
- 102391051: histone H2A-Bbd type 2/3 [K11251]
- 102392276: histone H2A-beta, sperm [K11251]
- 102392520: histone H2AX [K11251]
- 102392737: histone H2A type 1-J [K11251]
- 102393782: histone H2A type 1-A [K11251]
- 102395706: histone H2A.V [K11251]
- 102400351: histone H2A type 1 [K11251]
- 102400686: histone H2A.Z [K11251]
- 102402131: histone H2A.J [K11251]
- 102404666: histone H2A type 3 [K11251]
- 102408136: histone H2A type 1-H [K11251]
- 102408956: core histone macro-H2A.2 isoform X1 [K11251]
- 102409148: histone H2A.Z [K11251]
- 102410332: histone H2A type 1 isoform X1 [K11251]
- 102410517: core histone macro-H2A.1 isoform X5 [K11251]
- 102411314: histone H2A type 1 [K11251]
- 102411659: histone H2A type 1-B [K11251]
- 102412097: histone H2A-beta, sperm-like [K11251]
- 102413094: histone H2A type 2-A [K11251]
- 102413735: histone H2A type 2-A [K11251]
- 102413952: histone H2A type 1 [K11251]
- 102414630: histone H2A type 1-C [K11251]
- 102414738: histone H2A type 2-C [K11251]
- 102414917: LOW QUALITY PROTEIN: histone H2A-Bbd type 2/3 [K11251]
- 102415072: histone H2A type 2-B [K11251]
- 102416286: histone H2A-Bbd type 2/3-like [K11251]
- 112587905: histone H2A type 1-D [K11251]
- 112587907: histone H2A type 1 [K11251]
- 112587908: histone H2A type 1-H [K11251]
- PDS5A (102397026): sister chromatid cohesion protein PDS5 homolog A isoform X2 [K11267]
- PDS5B (102403201): sister chromatid cohesion protein PDS5 homolog B isoform X3 [K11267]
- 102389719: histone H1.0 [K11275]
- H1-2 (102390145): histone H1.2 [K11275]
- H1-1 (102390920): histone H1.1 [K11275]
- 102392521: histone H1.10 [K11275]
- H1-4 (102408803): histone H1.4 [K11275]
- 102410341: histone H1.4 [K11275]
- 102412313: histone H1.3 [K11275]
- BRCC3 (102412940): lys-63-specific deubiquitinase BRCC36 isoform X1 [K11864; EC 3.4.19.-]
- BABAM2 (102409724): BRISC and BRCA1-A complex member 2 isoform X4 [K12173]
- SLX1A (102405903): structure-specific endonuclease subunit SLX1 [K15078; EC 3.6.1.-]
- PIF1 (102402128): ATP-dependent DNA helicase PIF1 [K15255; EC 5.6.2.3]
- GEN1 (102408060): holliday junction resolvase GEN1/YEN1 [K15338; EC 3.1.-.-]
- BRIP1 (102407055): fanconi anemia group J protein [K15362; EC 5.6.2.3]
- RMI2 (102414678): RecQ-mediated genome instability protein 2 [K15365]
- PIAS4 (102402390): E3 SUMO-protein ligase PIAS4 isoform X1 [K16065; EC 2.3.2.27]
- SYCP3 (102388918): synaptonemal complex protein 3 [K19528]
- RBBP8 (102394039): DNA endonuclease RBBP8 [K20773; EC 3.1.-.-]
- ABRAXAS1 (102406431): BRCA1-A complex subunit Abraxas [K20774]
- UIMC1 (102410480): BRCA1-A complex subunit RAP80 [K20775]
- BABAM1 (102392424): BRISC and BRCA1-A complex member 1 isoform X1 [K20776]
- RNF168 (102404601): E3 ubiquitin-protein ligase RNF168 [K20779; EC 2.3.2.31]
- MDC1 (102404073): mediator of DNA damage checkpoint protein 1 [K20780]
- TP53BP1 (102398335): TP53-binding protein 1 isoform X1 [K20915]
- NSMCE2 (102407644): E3 SUMO-protein ligase NSE2 [K22756; EC 2.3.2.-]
- FIGNL1 (102405587): fidgetin-like protein 1 [K22766; EC 5.6.2.-]
- SMC5 (102415021): structural maintenance of chromosomes protein 5 [K22803]
- SMC6 (102407091): structural maintenance of chromosomes protein 6 [K22804]
- SPIDR (102390237): DNA repair-scaffolding protein [K22806]
- NSMCE1 (102396635): non-structural maintenance of chromosomes element 1 [K22817; EC 2.3.2.27]
- NSMCE3 (102404232): non-structural maintenance of chromosomes element 3 [K22823]
- NSMCE4A (102406939): non-structural maintenance of chromosomes element 4 [K22825]
- ZSWIM7 (102408088): zinc finger SWIM domain-containing protein 7 [K25770]
